L-threonine biosynthesis in Romboutsia weinsteinii

Class: Amino-acid biosynthesis. Proteins placed by automatic annotation (unreviewed entries).

Sub-pathway: L-threonine from L-aspartate
Step 1 of 5: aspartate kinase (EC 2.7.2.4). Genes: CHL78_011695 (A0A371J2B2), CHL78_009670 (A0A371J3V5), CHL78_006710 (A0A371J5M6)
  L-aspartate + ATP = 4-phospho-L-aspartate + ADP [RHEA:23776]
Step 2 of 5: aspartate-semialdehyde dehydrogenase (EC 1.2.1.11). Genes: asd (CHL78_013515, A0A371J156), asd (CHL78_009665, A0A371J3V6)
  L-aspartate 4-semialdehyde + phosphate + NADP(+) = 4-phospho-L-aspartate + NADPH + H(+) [RHEA:24284]
Step 3 of 5: homoserine dehydrogenase (EC 1.1.1.3). Genes: CHL78_000320 (A0A371JA60)
  L-homoserine + NADP(+) = L-aspartate 4-semialdehyde + NADPH + H(+) [RHEA:15761]
